Glycolysis in Aspergillus steynii IBT 23096

Class: Carbohydrate degradation. Proteins placed by automatic annotation (unreviewed entries).

Sub-pathway: D-glyceraldehyde 3-phosphate and glycerone phosphate from D-glucose
Step 1 of 4: hexokinase (EC 2.7.1.1). Genes: P170DRAFT_435656 (A0A2I2GC58)
  a D-hexose + ATP = a D-hexose 6-phosphate + ADP + H(+) [RHEA:22740]
  D-fructose + ATP = D-fructose 6-phosphate + ADP + H(+) [RHEA:16125]
Step 2 of 4: glucose-6-phosphate isomerase (EC 5.3.1.9). Genes: pgi (P170DRAFT_437817, A0A2I2G5E6)
  alpha-D-glucose 6-phosphate = beta-D-fructose 6-phosphate [RHEA:11816]
Step 3 of 4: 6-phosphofructokinase (EC 2.7.1.11). Genes: P170DRAFT_511292 (A0A2I2G106), P170DRAFT_438874 (A0A2I2G2Q7)
  beta-D-fructose 6-phosphate + ATP = beta-D-fructose 1,6-bisphosphate + ADP + H(+) [RHEA:16109]
Step 4 of 4: fructose-bisphosphate aldolase (EC 4.1.2.13). Genes: P170DRAFT_501898 (A0A2I2FWB6), P170DRAFT_436740 (A0A2I2G871), P170DRAFT_378037 (A0A2I2GHI6), P170DRAFT_472371 (A0A2I2GHX9), P170DRAFT_507581 (A0A2I2GIZ3)
  beta-D-fructose 1,6-bisphosphate = D-glyceraldehyde 3-phosphate + dihydroxyacetone phosphate [RHEA:14729]

Sub-pathway: D-glyceraldehyde 3-phosphate from glycerone phosphate
Step 1 of 1: triose-phosphate isomerase (EC 5.3.1.1). Genes: P170DRAFT_467986 (A0A2I2FUE7), P170DRAFT_447808 (A0A2I2G531)
  D-glyceraldehyde 3-phosphate = dihydroxyacetone phosphate [RHEA:18585]

Sub-pathway: pyruvate from D-glyceraldehyde 3-phosphate
Step 1 of 5: glyceraldehyde-3-phosphate dehydrogenase (phosphorylating) (EC 1.2.1.12); glyceraldehyde-3-phosphate dehydrogenase (NAD(P)(+)) (phosphorylating) (EC 1.2.1.59). Genes: P170DRAFT_453634 (A0A2I2GGZ3)
  D-glyceraldehyde 3-phosphate + phosphate + NAD(+) = (2R)-3-phospho-glyceroyl phosphate + NADH + H(+) [RHEA:10300]
Step 3 of 5: phosphoglycerate mutase (2,3-diphosphoglycerate-dependent) (EC 5.4.2.11); phosphoglycerate mutase (2,3-diphosphoglycerate-independent) (EC 5.4.2.12). Genes: P170DRAFT_434821 (A0A2I2GJQ2)
  (2R)-2-phosphoglycerate = (2R)-3-phosphoglycerate [RHEA:15901]
Step 4 of 5: phosphopyruvate hydratase (EC 4.2.1.11). Genes: P170DRAFT_438662 (A0A2I2G267)
  (2R)-2-phosphoglycerate = phosphoenolpyruvate + H2O [RHEA:10164]
Step 5 of 5: pyruvate kinase (EC 2.7.1.40). Genes: P170DRAFT_449179 (A0A2I2FXY4)
  pyruvate + ATP = phosphoenolpyruvate + ADP + H(+) [RHEA:18157]

Not placed at a step:
Other members. Genes: P170DRAFT_390006 (A0A2I2FYW1), P170DRAFT_436820 (A0A2I2G8J1), P170DRAFT_446229 (A0A2I2GDW3), P170DRAFT_431897 (A0A2I2GN42)
